Organism: Musa balbisiana
Source: MbalbisianaCyc enzyme list, placed on PMN pathways by enzyme name (computationally predicted pathway/genome database)

Reactions in order:
1. ATP + L-methionine + H2O => S-adenosyl-L-methionine + phosphate + diphosphate (EC 2.5.1.6)
   enzyme: methionine adenosyltransferase, encoded by ITC1587_BCHR5_G13980, ITC1587_BCHR2_G03820, ITC1587_BCHR5_G14042, ITC1587_BCHR5_G14455, ITC1587_BCHR3_G05933, ITC1587_BCHR3_G06310, ITC1587_BCHR7_G18740, ITC1587_BCHR8_G21974, ITC1587_BCHR11_G34352, ITC1587_BCHR1_G01149, ITC1587_BCHR1_G01396, ITC1587_BCHR1_G01618
2. S-adenosyl-L-methionine + H+ => S-adenosyl 3-(methylsulfanyl)propylamine + CO2 (EC 4.1.1.50)
   enzyme: S-adenosylmethionine decarboxylase, encoded by ITC1587_BCHR9_G26186, ITC1587_BCHR5_G14288, ITC1587_BCHR9_G26644, ITC1587_BCHR6_G15141, ITC1587_BCHR3_G05578, ITC1587_BCHR7_G20744, ITC1587_BCHR3_G07568, ITC1587_BCHR11_G34334
3. putrescine + S-adenosyl 3-(methylsulfanyl)propylamine => H+ + spermidine + S-methyl-5'-thioadenosine (EC 2.5.1.16)
   enzyme: spermidine synthase, encoded by ITC1587_BCHR2_G03589, ITC1587_BCHR4_G08937, ITC1587_BCHR4_G09841, ITC1587_BCHR8_G24232, ITC1587_BCHR1_G01677
4. S-methyl-5'-thioadenosine + H2O => 5-(methylsulfanyl)-D-ribose + adenine (EC 3.2.2.9, 3.2.2.16)
   enzyme: 5'-methylthioadenosine nucleosidase, encoded by ITC1587_BCHRUN_RANDOM_G35668
5. ATP + 5-(methylsulfanyl)-D-ribose => H+ + ADP + S-methyl-5-thio-α-D-ribose 1-phosphate (EC 2.7.1.100)
   enzyme: MTR kinase, encoded by ITC1587_BCHR7_G19041, ITC1587_BCHR7_G19042

Genes (28): ITC1587_BCHR5_G13980, ITC1587_BCHR2_G03820, ITC1587_BCHR5_G14042, ITC1587_BCHR5_G14455, ITC1587_BCHR3_G05933, ITC1587_BCHR3_G06310, ITC1587_BCHR7_G18740, ITC1587_BCHR8_G21974, ITC1587_BCHR11_G34352, ITC1587_BCHR1_G01149, ITC1587_BCHR1_G01396, ITC1587_BCHR1_G01618, ITC1587_BCHR9_G26186, ITC1587_BCHR5_G14288, ITC1587_BCHR9_G26644, ITC1587_BCHR6_G15141, ITC1587_BCHR3_G05578, ITC1587_BCHR7_G20744, ITC1587_BCHR3_G07568, ITC1587_BCHR11_G34334, ITC1587_BCHR2_G03589, ITC1587_BCHR4_G08937, ITC1587_BCHR4_G09841, ITC1587_BCHR8_G24232, ITC1587_BCHR1_G01677, ITC1587_BCHRUN_RANDOM_G35668, ITC1587_BCHR7_G19041, ITC1587_BCHR7_G19042

The pathway described above is: L-methionine salvage cycle I (bacteria and plants)

Identifier: PWY-7528
Synonyms: 5'-methylthioadenosine cycle; MTA cycle; Yang cycle
Pathway class: L-methionine Salvage
Sub-pathways: S-methyl-5'-thioadenosine degradation I; spermidine biosynthesis I; S-adenosyl-L-methionine biosynthesis
Evidence in the reference record: computational

Summary (from the reference record of this pathway):
The biosynthesis of several important metabolites involves the consumption of L-methionine through the utilization of S-adenosyl-L-methionine (SAM), in a reaction that releases S-methyl-5'-thioadenosine (MTA). These metabilites include polyamines (see spermine biosynthesis, spermidine biosynthesis I and aminopropylcadaverine biosynthesis), ethene (see ethylene biosynthesis I (plants)), and bacterial auto-inducers (see autoinducer AI-1 biosynthesis). S-methyl-5'-thioadenosine is a strong inhibitor of polyamine biosynthesis and transmethylation reactions, and its concentration is tightly regulated through the methionine salvage cycle, where MTA is recycled through a series of reactions back to L-methionine. The methionine salvage pathway, also called the Yang cycle, is present with some variations in all types of organisms [PMID 19946895] (Escherichia coli is a notorious exception). It has been partially characterized from a number of organisms, including bacteria [PMID 8227039, 7852397, 8694776, 9880484, 11371200], plants, yeast [PMID 3906034], protozoal parasites [PMID 8585735, 11443076] and rat [PMID 7007366, 7068632, 7852397]. The pathway was best studied in the Gram-negative bacterium Klebsiella pneumoniae. While most of the pathway is conserved among all organisms, several variants exist that differ in the initial steps of the pathway, between S-methyl-5'-thioadenosine (MTA) and 5-(methylthio)ribulose 1-phosphate (MTRP). These variants, describing bacteria and plants, higher eukaryotes, and protozoa, are described by several pathways under S-methyl-5'-thioadenosine Degradation. This metabolic differences in the early steps of the methionine salvage pathway are being exploited for developing new drugs targeted against pathogenic microorganisms [PMID 2854458, 2153115, 1929327]. Several variants of the methionine salvage cycle are available in MetaCyc. The pathway shown here operates in bacteria and plants and includes polyamine biosynthesis. About This Pathway The pathway shown here depicts the formation of MTA by the production of the polyamine spermidine, although MTA is also formed during the biosynthesis of other polyamines. Unlike in higher eukaryotes, where the recycling of MTA to methionine starts with phosphorolytic cleavage by EC 2.4.2.28, S-methyl-5′-thioadenosine phosphorylase to yield S-(methyl-5-thio-α-D-ribose 1-phosphate, in most bacteria and plants this conversion is achieved by the action of two enzymes - EC 3.2.2.16, methylthioadenosine nucleosidase and EC 2.7.1.100, S-methyl-5-thioribose kinase, via the intermediate S-methyl-5-thio-D-ribose [PMID 8694776, 10574451] (see S-methyl-5'-thioadenosine degradation I). Once S-(methyl-5-thio-α-D-ribose 1-phosphate is formed, it is recycled back to L-methionine in 6 steps, comprising an isomerase, a dehydratase, an enolase, a phosphatase, an oxygenase, and a transaminase. The last enzyme, a glutamine-dependent transaminase, produces the byproduct 2-oxoglutaramate, which is believed to be toxic. Thus an additional enzyme, an ω-amidase that converts the latter to 2-oxoglutarate, is also considered a part of the pathway [PMID 24837359]. A few notes of interest about the enzymes of this pathway At least in some strains, such as Bacillus subtilis, EC 5.3.2.5, 2,3-diketo-5-methylthiopentyl-1-phosphate enolase, is a one of the few members of the RubisCO protein family [PMID 17352497]. The reaction catalyzed by EC 1.13.11.54, acireductone dioxygenase [iron(II)-requiring], can occur non-enzymatically in the presence of air. It is yet unknown whether the non-enzymatic reaction occurs in vivo [PMID 7852397]. If the enzyme that usually catalyzes this reaction binds a Ni2+ instead of Fe2+, it catalyzes a different reaction (EC 1.13.11.53, acireductone dioxygenase (Ni2+-requiring)), forming a shunt of the methionine salvage pathway (see 3-methylthiopropanoate biosynthesis) [PMID 7852397, 9880484, 11371200]. While the purpose of this shunt is yet unknown, it has been suggested that it may provide a mechanism for regulating L-methionine levels in vivo [PMID 11371200]. In some organisms, such as Klebsiella oxytoca, the reactions catalyzed by EC 5.3.2.5, 2,3-diketo-5-methylthiopentyl-1-phosphate enolase (MtnW) and EC 3.1.3.87, 2-hydroxy-3-keto-5-methylthiopentenyl-1-phosphate phosphatase (MtnX) are catalyzed by a single enzyme, EC 3.1.3.77, acireductone synthase (MtnC).
